Lysine biosynthesis - Microbulbifer harenosus CGMCC 1.13584
KEGG pathway mhau00300
Organism: Microbulbifer harenosus CGMCC 1.13584
Genes are placed on KEGG's reference pathway by orthology. The organism may not use every step.
Only part of this genome's gene assignments is listed here.
Class: Metabolism > Amino acid metabolism

## Reactions
- (2S,4S)-4-Hydroxy-2,3,4,5-tetrahydrodipicolinate => 2,3,4,5-Tetrahydrodipicolinate. 2,3,4,5-Tetrahydrodipicolinate + NAD+ + H2O <=> (2S,4S)-4-Hydroxy-2,3,4,5-tetrahydrodipicolinate + NADH + H+ (R04198, EC 1.17.1.8). Catalysed by 4-hydroxy-tetrahydrodipicolinate reductase: dapB (ACONUD_00100).
- (2S,4S)-4-Hydroxy-2,3,4,5-tetrahydrodipicolinate => 2,3,4,5-Tetrahydrodipicolinate. 2,3,4,5-Tetrahydrodipicolinate + NADP+ + H2O <=> (2S,4S)-4-Hydroxy-2,3,4,5-tetrahydrodipicolinate + NADPH + H+ (R04199, EC 1.17.1.8). Catalysed by 4-hydroxy-tetrahydrodipicolinate reductase: dapB.
- 2,3,4,5-Tetrahydrodipicolinate => N-Succinyl-2-L-amino-6-oxoheptanedioate. Succinyl-CoA + 2,3,4,5-Tetrahydrodipicolinate + H2O <=> CoA + N-Succinyl-2-L-amino-6-oxoheptanedioate (R04365, EC 2.3.1.117). Catalysed by 2,3,4,5-tetrahydropyridine-2,6-dicarboxylate N-succinyltransferase: dapD (ACONUD_07995).
